# Nucleotide excision repair - Acinetobacter soli
KEGG pathway asol03420
Organism: Acinetobacter soli (Prokaryotes > Bacteria > other Gammaproteobacteria > Acinetobacter)
The steps and any description are KEGG's general ones. This genome's genes are matched to them by orthology.
Class: Genetic Information Processing > Replication and repair

Nucleotide excision repair (NER) is a mechanism to recognize and repair bulky DNA damage caused by compounds, environmental carcinogens, and exposure to UV-light. In humans hereditary defects in the NER pathway are linked to at least three diseases: xeroderma pigmentosum (XP), Cockayne syndrome (CS), and trichothiodystrophy (TTD). The repair of damaged DNA involves at least 30 polypeptides within two different sub-pathways of NER known as transcription-coupled repair (TCR-NER) and global genome repair (GGR-NER). TCR refers to the expedited repair of lesions located in the actively transcribed strand of genes by RNA polymerase II (RNAP II). In GGR-NER the first step of damage recognition involves XPC-hHR23B complex together with XPE complex (in prokaryotes, uvrAB complex). The following steps of GGR-NER and TCR-NER are similar.

## Genes
* BEN76_06970: transcription-repair coupling factor [K03723; EC 5.6.2.4]
* BEN76_12150: excinuclease ABC subunit A [K03701]
* BEN76_01685: excinuclease ABC subunit B [K03702]
* BEN76_14790: excinuclease ABC subunit C [K03703]
* BEN76_15425: ATP-dependent DNA helicase PcrA [K03657; EC 5.6.2.4]
* BEN76_12735: DNA helicase UvrD [K03657; EC 5.6.2.4]
* BEN76_10315: DNA polymerase I [K02335; EC 2.7.7.7]
* ligA (BEN76_09350): DNA ligase (NAD(+)) LigA [K01972; EC 6.5.1.2]
